Organism: Paenibacillus algorifonticola. Proteins placed by automatic annotation (unreviewed entries).

Sub-pathway: formate from pyruvate
Step 1 of 1: formate C-acetyltransferase (EC 2.3.1.54). Genes: SAMN04487969_12233 (A0A1I2HDJ3)
  formate + acetyl-CoA = pyruvate + CoA [RHEA:11844]

Pathway: pyruvate fermentation (fermentation) in Paenibacillus algorifonticola.
